# Biosynthesis of various antibiotics - Streptomyces griseochromogenes
KEGG pathway sgs00998
Organism: Streptomyces griseochromogenes (Prokaryotes > Bacteria > Actinomycetota > Streptomyces)
Genes are placed on KEGG's reference pathway by orthology. The organism may not use every step.
Class: Metabolism > Biosynthesis of other secondary metabolites

[Reactions]
  Anthraniloyl-CoA => 2-Methylquinolin-4-ol. Anthraniloyl-CoA + 2 Malonyl-CoA <=> 2-Methylquinolin-4-ol + 3 CO2 + 3 CoA (R12049, EC 2.3.1.-). Catalysed by acyl carrier protein: AVL59_11310, AVL59_22315, AVL59_31390, AVL59_13095, AVL59_39065, AVL59_32925, AVL59_00740, AVL59_19505, AVL59_24300.
  Phosphoenolpyruvate <=> 3-Phosphonopyruvate (R00661, EC 5.4.2.9). Catalysed by phosphoenolpyruvate phosphomutase: AVL59_02540, AVL59_12480, AVL59_31615.
  3-Phosphonopyruvate => Phosphonoacetaldehyde. 3-Phosphonopyruvate <=> Phosphonoacetaldehyde + CO2 (R04053, EC 4.1.1.82). Catalysed by phosphonopyruvate decarboxylase: AVL59_02545.
  L-Aspartate => (2S)-2-Nitrobutanedioate. L-Aspartate + 3 NADPH + 3 H+ + 3 Oxygen <=> (2S)-2-Nitrobutanedioate + 3 NADP+ + 4 H2O (R12907, EC 1.14.13.248). Catalysed by L-aspartate N-monooxygenase (nitrosuccinate-forming): AVL59_39895.
  (2S)-2-Nitrobutanedioate => Nitrite. (2S)-2-Nitrobutanedioate <=> Fumarate + Nitrite (R12947, EC 4.3.99.5). Catalysed by nitrosuccinate lyase: AVL59_39890.
  1-Deoxypentalenate => Pentalenate. 1-Deoxypentalenate + Reduced ferredoxin + Oxygen <=> Pentalenate + Oxidized ferredoxin + H2O (R10158, EC 1.14.15.11). Catalysed by pentalenic acid synthase: AVL59_17445.
  O-Phospho-L-serine => N-[(2S)-2-Amino-2-carboxyethyl]-L-glutamate. O-Phospho-L-serine + L-Glutamate <=> N-[(2S)-2-Amino-2-carboxyethyl]-L-glutamate + Orthophosphate (R11705, EC 2.5.1.140). Catalysed by N-(2-amino-2-carboxyethyl)-L-glutamate synthase: AVL59_19315.
